CDP-diacylglycerol biosynthesis in Emergomyces pasteurianus Ep9510

Class: Phospholipid metabolism. Proteins placed by automatic annotation (unreviewed entries).

Sub-pathway: CDP-diacylglycerol from sn-glycerol 3-phosphate
Step 3 of 3: phosphatidate cytidylyltransferase (EC 2.7.7.41). Genes: AJ78_00081 (A0A1J9PUJ8)
  a 1,2-diacyl-sn-glycero-3-phosphate + CTP + H(+) = a CDP-1,2-diacyl-sn-glycerol + diphosphate [RHEA:16229]

Not placed at a step:
Other members. Genes: AJ78_01064 (A0A1J9PR77)
